Organism: Idiomarina xiamenensis 10-D-4. Proteins placed by automatic annotation (unreviewed entries).

Member: enoyl-[acyl-carrier-protein] reductase (NADH) (EC 1.3.1.9); trans-2-enoyl-CoA reductase (NAD(+)) (EC 1.3.1.44). Genes: fabV (A10D4_07036, K2JK91)
  a 2,3-saturated acyl-[ACP] + NAD(+) = a (2E)-enoyl-[ACP] + NADH + H(+) [RHEA:10240]
  a 2,3-saturated acyl-CoA + NAD(+) = a (2E)-enoyl-CoA + NADH + H(+) [RHEA:18177]
Member: beta-ketoacyl-[acyl-carrier-protein] synthase III (EC 2.3.1.180). Genes: fabH (A10D4_09644, K2K5J1), fabH (A10D4_01862, K2KG09)
  malonyl-[ACP] + acetyl-CoA + H(+) = 3-oxobutanoyl-[ACP] + CO2 + CoA [RHEA:12080]
Member: 3-hydroxyacyl-[acyl-carrier-protein] dehydratase (EC 4.2.1.59); trans-2-decenoyl-[acyl-carrier-protein] isomerase (EC 5.3.3.14). Genes: fabA (A10D4_02222, K2LB32)
  a (3R)-hydroxyacyl-[ACP] = a (2E)-enoyl-[ACP] + H2O [RHEA:13097]
  (3R)-hydroxydecanoyl-[ACP] = (2E)-decenoyl-[ACP] + H2O [RHEA:41860]
  (2E)-decenoyl-[ACP] = (3Z)-decenoyl-[ACP] [RHEA:23568]
Member: 3-oxoacyl-[acyl-carrier-protein] reductase (EC 1.1.1.100). Genes: A10D4_01872 (K2LAV6)
  a (3R)-hydroxyacyl-[ACP] + NADP(+) = a 3-oxoacyl-[ACP] + NADPH + H(+) [RHEA:17397]
Member: beta-ketoacyl-[acyl-carrier-protein] synthase I (EC 2.3.1.41). Genes: A10D4_06841 (K2KB86)
  a fatty acyl-[ACP] + malonyl-[ACP] + H(+) = a 3-oxoacyl-[ACP] + holo-[ACP] + CO2 [RHEA:22836]
  (3Z)-decenoyl-[ACP] + malonyl-[ACP] + H(+) = 3-oxo-(5Z)-dodecenoyl-[ACP] + holo-[ACP] + CO2 [RHEA:54940]
Member: beta-ketoacyl-[acyl-carrier-protein] synthase I (EC 2.3.1.41); beta-ketoacyl-[acyl-carrier-protein] synthase II (EC 2.3.1.179). Genes: A10D4_01882 (K2KJS8)
  a fatty acyl-[ACP] + malonyl-[ACP] + H(+) = a 3-oxoacyl-[ACP] + holo-[ACP] + CO2 [RHEA:22836]
  (9Z)-hexadecenoyl-[ACP] + malonyl-[ACP] + H(+) = 3-oxo-(11Z)-octadecenoyl-[ACP] + holo-[ACP] + CO2 [RHEA:55040]
Other members. Genes: A10D4_11189 (K2JC32), acpP (A10D4_01877, K2JU27), acpP (A10D4_08327, K2K6W7), A10D4_08402 (K2K6X8), A10D4_08387 (K2L0I1), A10D4_05762 (K2L3Y1)

Pathway: fatty acid biosynthesis (lipid metabolism) in Idiomarina xiamenensis 10-D-4.
